UDP-alpha-D-xylose biosynthesis in Acidocella aromatica

Class: Nucleotide-sugar biosynthesis. Proteins placed by automatic annotation (unreviewed entries).

Other members. Genes: HNP71_002058 (A0A840VD60)
